Organism: Elaeis guineensis
Source: MapMan bin assignment (PLAZA 5.0)

Genes assigned to this bin (2):
- p5.00_sc00177_p0005
- p5.00_sc00891_p0002

MapMan bin: Cell cycle organisation > cell cycle control > regulation > key regulator (RBR)
Identifier: 13.1.2.2
Parent bin: Cell cycle organisation > cell cycle control > regulation
